Organism: Micrococcus luteus NCTC 2665. Proteins placed by automatic annotation (unreviewed entries).

Other members. Genes: Mlut_05550 (C5C9E1)

Pathway: methylamine degradation (one-carbon metabolism) in Micrococcus luteus NCTC 2665.
